CTP biosynthesis via de novo pathway in Ammoniphilus oxalaticus

Class: Pyrimidine metabolism. Proteins placed by automatic annotation (unreviewed entries).

Sub-pathway: UDP from UMP (UMPK route)
Step 1 of 1: UMP kinase (EC 2.7.4.22). Genes: pyrH (BEP19_07605, A0A419SJX7)
  UMP + ATP = UDP + ADP [RHEA:24400]

Sub-pathway: CTP from UDP
Step 2 of 2: CTP synthase (glutamine hydrolyzing) (EC 6.3.4.2). Genes: pyrG (BEP19_12475, A0A419SGW0)
  UTP + L-glutamine + ATP + H2O = CTP + L-glutamate + ADP + phosphate + 2 H(+) [RHEA:26426]
  L-glutamine + H2O = L-glutamate + NH4(+) [RHEA:15889]
  UTP + NH4(+) + ATP = CTP + ADP + phosphate + 2 H(+) [RHEA:16597]
